# Protein export - Hymenobacter jejuensis
KEGG pathway hyj03060
Organism: Hymenobacter jejuensis (Prokaryotes > Bacteria > Bacteroidota > Hymenobacter)
Projected from a reference pathway through KEGG orthologs, so not all of it need apply to this organism.
Class: Genetic Information Processing > Folding, sorting and degradation

The protein export is the active transport of proteins from the cytoplasm to the exterior of the cell, or to the periplasmic compartment in Gram-negative bacteria. The sec dependent pathway is the general protein export system that transports newly synthesized proteins into or across the cell membrane. The translocation channel is formed from a conserved trimeric membrane protein complex, called the Sec61/SecY complex. The twin-arginine translocation (Tat) pathway is another protein transport system that transports folded proteins in bacteria, archaea, and chloroplasts. Many Tat systems comprise three functionally different membrane proteins, TatA, TatB, and TatC, but TatA and TatE seem to have overlapping functions, with TatA having by far the more important role.

Genes:
* secY (FHG12_11825): preprotein translocase subunit SecY [K03076]
* secE (FHG12_11650): preprotein translocase subunit SecE [K03073]
* secG (FHG12_17825): preprotein translocase subunit SecG [K03075]
* FHG12_12420: protein translocase subunit SecDF [K12257]
* yajC (FHG12_07760): preprotein translocase subunit YajC [K03210]
* yidC (FHG12_14145): membrane protein insertase YidC [K03217]
* secA (FHG12_11950): preprotein translocase subunit SecA [K03070; EC 7.4.2.8]
* FHG12_00160: signal recognition particle protein [K03106; EC 3.6.5.4]
* ffs (FHG12_00290): signal recognition particle sRNA small type [K01983]
* ftsY (FHG12_09825): signal recognition particle-docking protein FtsY [K03110]
* tatA (FHG12_14205): twin-arginine translocase TatA/TatE family subunit [K03116]
* tatA (FHG12_11060): twin-arginine translocase TatA/TatE family subunit [K03116]
* FHG12_11065: twin-arginine translocase TatA/TatE family subunit [K03116]
* tatC (FHG12_08495): twin-arginine translocase subunit TatC [K03118]
* lepB (FHG12_10235): signal peptidase I [K03100; EC 3.4.21.89]
* lepB (FHG12_14110): signal peptidase I [K03100; EC 3.4.21.89]
* FHG12_08140: lipoprotein signal peptidase [K03101; EC 3.4.23.36]
